Fatty acid beta-oxidation in Massilia horti

Class: Lipid metabolism. Proteins placed by automatic annotation (unreviewed entries).

Member: 3-hydroxyacyl-CoA dehydrogenase (EC 1.1.1.35). Genes: E4O92_20190 (A0A4Y9SQB2), E4O92_15855 (A0A4Y9T1D0)
  a (3S)-3-hydroxyacyl-CoA + NAD(+) = a 3-oxoacyl-CoA + NADH + H(+) [RHEA:22432]
